Phenylacetate degradation in Pontibacillus marinus BH030004 = DSM 16465

Class: Aromatic compound metabolism. Proteins placed by automatic annotation (unreviewed entries).

Member: phenylacetate--CoA ligase (EC 6.2.1.30). Genes: N783_07515 (A0A0A5GBY6)
  2-phenylacetate + ATP + CoA = phenylacetyl-CoA + AMP + diphosphate [RHEA:20956]
